Peroxisome - Leishmania mexicana
KEGG pathway lmi04146
Organism: Leishmania mexicana (Eukaryotes > Protists > Euglenozoa > Kinetoplasts)
Projected from a reference pathway through KEGG orthologs, so not all of it need apply to this organism.
Only part of this genome's gene assignments is listed here.
Class: Cellular Processes > Transport and catabolism

Genes
LMXM_10_0290: putative isocitrate dehydrogenase [NADP], mitochondrial precursor [K00031; EC 1.1.1.42]
LMXM_32_2550: putative isocitrate dehydrogenase [K00031; EC 1.1.1.42]
LMXM_33_1090: dihydroxyacetonephosphate acetyltransferase [K00649; EC 2.3.1.42]
LMXM_29_0120: alkyl dihydroxyacetonephosphate synthase [K00803; EC 2.5.1.26]
LMXM_30_0560: putative mevalonate kinase [K00869; EC 2.7.1.36]
LMXM_07_0730: malonyl-coa decarboxylase-like protein [K01578; EC 4.1.1.9]
LMXM_01_0470: putative fatty acyl CoA syntetase 1 [K01897; EC 6.2.1.3]
LMXM_01_0490: putative long-chain-fatty-acid-CoA ligase [K01897; EC 6.2.1.3]
LMXM_01_0500: putative fatty acyl CoA synthetase 2 [K01897; EC 6.2.1.3]
LMXM_01_0520: putative long-chain-fatty-acid-CoA ligase [K01897; EC 6.2.1.3]
LMXM_01_0530: putative long-chain-fatty-acid-CoA ligase [K01897; EC 6.2.1.3]
LMXM_03_0230: putative long chain fatty Acyl CoA synthetase [K01897; EC 6.2.1.3]
LMXM_13_0420: putative acyl-CoA synthetase [K01897; EC 6.2.1.3]
LMXM_08_0290: iron superoxide dismutase [K04564; EC 1.15.1.1]
LMXM_29_2770: putative superoxide dismutase [K04564; EC 1.15.1.1]
LMXM_31_1820: putative iron superoxide dismutase [K04564; EC 1.15.1.1]
LMXM_31_1830: putative iron superoxide dismutase [K04564; EC 1.15.1.1]
LMXM_31_2630: putative superoxide dismutase [K04564; EC 1.15.1.1]
LMXM_32_1860: putative ABC transporter [K05677; EC 7.6.2.4]
LMXM_25_2230: glycosome import protein [K06664; EC 2.3.2.27, 2.3.2.36]
LMXM_19_1250: putative peroxisome assembly protein [K13345]
LMXM_25_2290: hypothetical protein [K13346; EC 2.3.2.27]
LMXM_24_1640: hypothetical protein [K13356; EC 1.2.1.84]
